MapMan bin: RNA biosynthesis > RNA polymerase II-dependent transcription > transcription initiation > TFIIh basal transcription factor complex > core module > component RAD3/XPD
Species: Hordeum vulgare
Database: MapMan bin assignment (PLAZA 5.0)
Identifier: 15.3.3.5.1.1
Parent bin: RNA biosynthesis > RNA polymerase II-dependent transcription > transcription initiation > TFIIh basal transcription factor complex > core module

Genes assigned to this bin (1):
- Horvu_MOREX_1H01G124900
